EMBL GEMs Kyrpidia tusciae DSM 2912: Exchange and demand reactions
Organism: Kyrpidia tusciae DSM 2912
146 reactions.

Boundary reactions, extracellular space, both ways: H2O; 2-Dehydro-D-gluconate; H+; Bicarbonate; 2-Phosphoglycolate; L-Leucine; 3'-AMP; L-alanine-D-glutamate-meso-2,6-diaminoheptanedioate; 4-Hydroxybenzaldehyde; L-Alanine; Chloride; L Arabinitol; 4-Aminobutanoate; Acetoacetate; Acetaldehyde; Acetate; Choline; Phosphate; Ammonium; Adenine; 2-Oxoglutarate; D-Alanyl-D-alanine; L-Asparagine; D-Alanine; L-Glutamine; L-Threonine; L-Arginine; Cys-Gly; N-Acetyl-D-glucosamine(anhydrous)N-Acetylmuramic acid; D Arabinose; Fe3+; L-Lysine; L-Aspartate; Arsenite; Arsenate; Potassium; L-Proline; Beta-Alanine; Methanol; R R 2 3 Butanediol; Butanol; Butyrate (n-C4:0); Benzoate; Calcium; 1,5-Diaminopentane; Catechol; Magnesium; Mn2+; Co2+; Zinc; Succinate; Formate; Oxalate; CO2; Cytosine; Cu2+; Cu+; Cyanate; O2; L-Glutamate; Decanoate (n-C10:0); D-Lactate; Deoxyribose; D-Galacturonate; Ethanolamine; Ethanol; H2; Fe2+; D-Fructose; D-Fructuronate; Fumarate; D-Glucose 1-phosphate; Sn-Glycero-3-phosphoethanolamine; D-Galactose; D-Galactonate; Galactitol; D-Gluconate; D-Glucuronate; Glycerol 3-phosphate; Glycine betaine; Glycolate; Glycerol; Guanine; Hydrogen sulfide; Hexanesulfonate; 4-Hydroxyphenylacetate; 3-(3-hydroxy-phenyl)propionate; Hypoxanthine; Taurine; Isobutyrate; Indole 3 acetaldehyde; L-Idonate; L-Isoleucine; Lactose; L-alanine-L-glutamate; L-Lactate; D-Malate; Mannotetraose; Two linked disacharide pentapeptide murein units (uncrosslinked, middle of chain); Two disacharide linked murein units, pentapeptide crosslinked tetrapeptide (A2pm->D-ala) (middle of chain); Two disacharide linked murein units, pentapeptide corsslinked tripeptide (A2pm->A2pm) (middle of chain); Three linked disacharide pentapeptide murein units (uncrosslinked, middle of chain); Three disacharide linked murein units (pentapeptide crosslinked tetrapeptide (A2pm->D-ala) tetrapeptide corsslinked tetrapeptide (A2pm->D-ala)) (middle of chain); Two disacharide linked murein units, tetrapeptide corsslinked tetrapeptide (A2pm->D-ala) (middle of chain); Three disacharide linked murein units (tetrapeptide crosslinked tetrapeptide (A2pm->D-ala) & tetrapeptide corsslinked tetrapeptide (A2pm->D-ala)) (middle of chain); Two linked disacharide pentapeptide and tetrapeptide murein units (uncrosslinked, middle of chain); Two linked disacharide tetrapeptide murein units (uncrosslinked, middle of chain); Two linked disacharide tetrapeptide and tripeptide murein units (uncrosslinked, middle of chain); Two linked disacharide pentapeptide and tripeptide murein units (uncrosslinked, middle of chain); L-Methionine; Molybdate; Undecaprenyl-diphospho-N-acetylmuramoyl-(N-acetylglucosamine)-L-ala-D-glu-meso-2,6-diaminopimeloyl-D-ala-D-ala; Undecaprenyl diphosphate; Methanesulfonate; Nitrous oxide; Nitrite; Nitrate; Nitric oxide; Undecaprenyl diphosphate galactose-rhamnose-mannose-abequose-acetyl; Octanoate (n-C8:0); Phenylacetic acid; (R)-Pantothenate; Propionate (n-C3:0); Putrescine; Pyruvate; Sulfate; L-Valine; Raffinose; Spermidine; D-Ribose; D-Sorbitol; Shikimate; Sulfite; Sulfur; L-tartrate; Thymine; Toluene; Thiosulfate; Tetradecenoate (n-C14:1); Undecaprenyl phosphate; Uracil; Xanthine.
Boundary reactions, cytosol, leaves the system: 2-Octaprenyl-6-hydroxyphenol; 4-Hydroxy-benzyl alcohol; Bis-molybdopterin guanine dinucleotide; Siroheme.